IMP biosynthesis via salvage pathway in Bipolaris zeicola 26-R-13

Class: Purine metabolism. Proteins placed by automatic annotation (unreviewed entries).

Other members. Genes: COCCADRAFT_85611 (W6YIL9)
